Malonyl-CoA biosynthesis in Paracoccus subflavus

Class: Lipid metabolism. Proteins placed by automatic annotation (unreviewed entries).

Sub-pathway: malonyl-CoA from acetyl-CoA
Step 1 of 1: biotin carboxylase (EC 6.3.4.14). Genes: accC (EYE42_07650, A0A4Q9G3F6), EYE42_04785 (A0A4Q9GAH2)
  N(6)-biotinyl-L-lysyl-[protein] + hydrogencarbonate + ATP = N(6)-carboxybiotinyl-L-lysyl-[protein] + ADP + phosphate + H(+) [RHEA:13501]
Step 1 of 1: acetyl-CoA carboxytransferase (EC 2.1.3.15). Genes: accD (EYE42_13945, A0A4Q9FY22), accA (EYE42_09305, A0A4Q9G4X0)
  N(6)-carboxybiotinyl-L-lysyl-[protein] + acetyl-CoA = N(6)-biotinyl-L-lysyl-[protein] + malonyl-CoA [RHEA:54728]
